One subsystem of phaeogem Undaria pinnatifida, a genome-scale metabolic model of Undaria pinnatifida: 3 reactions and 34 genes.

1. L-Phenylalanine carboxy-lyase
   L-phenylalanine + H+ => 2-phenylethylamine + CO2  (cytosol)
   Genes: (UNPIN1974CG0010 and UNPIN1456CG0010) or (UNPIN0501CG0090) or (UNPIN0501CG0070) or (UNPIN0597CG0070) or (UNPIN0501CG0090 and UNPIN0501CG0100) or (UNPIN0448CG0110) or (UNPIN0448CG0120 and UNPIN0448CG0140 and UNPIN0448CG0110) or (UNPIN0501CG0100) or (UNPIN0501CG0090 and UNPIN0501CG0100 and UNPIN0501CG0070) or (UNPIN0448CG0120 and UNPIN0448CG0140) or (UNPIN0045CG0280)

2. phenylethylamine oxidase
   2-phenylethylamine + dioxygen + H2O => phenylacetaldehyde + ammonium + hydrogen peroxide  (cytosol)
   Genes: (UNPIN0539CG0010) or (UNPIN0026CG0130) or (UNPIN0085CG0280) or (UNPIN0579CG0030) or (UNPIN1287CG0010 and UNPIN0539CG0030 and UNPIN0904CG0050 and UNPIN0539CG0040 and UNPIN0628CG0010 and UNPIN0111CG0130) or (UNPIN0084CG0330)

3. Phenylethylalcohol:NAD+ oxidoreductase
   2-phenylethanol + NAD+ <=> H+ + phenylacetaldehyde + NADH  (cytosol)
   Genes: (UNPIN0460CG0010) or (UNPIN0889CG0020) or (UNPIN0250CG0020) or (UNPIN0280CG0070) or (UNPIN0889CG0010) or (UNPIN2812CG0010 and UNPIN1120CG0040) or (UNPIN2812CG0010 and UNPIN1120CG0030 and UNPIN2893CG0010 and UNPIN2591CG0010 and UNPIN0460CG0010 and UNPIN1120CG0040) or (UNPIN0889CG0010 and UNPIN0889CG0020) or (UNPIN0018CG0230) or (UNPIN0566CG0030) or (UNPIN0053CG0130)

Genes: UNPIN1974CG0010, UNPIN1456CG0010, UNPIN0501CG0090, UNPIN0501CG0070, UNPIN0597CG0070, UNPIN0501CG0100, UNPIN0448CG0110, UNPIN0448CG0120, UNPIN0448CG0140, UNPIN0045CG0280, UNPIN0539CG0010, UNPIN0026CG0130, UNPIN0085CG0280, UNPIN0579CG0030, UNPIN1287CG0010, UNPIN0539CG0030, UNPIN0904CG0050, UNPIN0539CG0040, UNPIN0628CG0010, UNPIN0111CG0130, UNPIN0084CG0330, UNPIN0460CG0010, UNPIN0889CG0020, UNPIN0250CG0020, UNPIN0280CG0070, UNPIN0889CG0010, UNPIN2812CG0010, UNPIN1120CG0040, UNPIN1120CG0030, UNPIN2893CG0010, UNPIN2591CG0010, UNPIN0018CG0230, UNPIN0566CG0030, UNPIN0053CG0130

Subsystem: phenylethanol biosynthesis